Organism: Tauraco erythrolophus. Proteins placed by automatic annotation (unreviewed entries).

Sub-pathway: (S)-allantoin from urate
Step 1 of 3: factor independent urate hydroxylase (EC 1.7.3.3). Genes: N340_09533 (A0A093CRI9)
  urate + O2 + H2O = 5-hydroxyisourate + H2O2 [RHEA:21368]

Pathway: urate degradation (purine metabolism) in Tauraco erythrolophus.
